Other types of O-glycan biosynthesis - Rhizoctonia solani
KEGG pathway rsx00514
Organism: Rhizoctonia solani (Eukaryotes > Fungi > Basidiomycetes > Agaricomycetes)
Derived from the reference map by orthology, which does not show that the pathway is active here.
Only part of this genome's gene assignments is listed here.
Class: Metabolism > Glycan biosynthesis and metabolism

O-linked glycosylation is the attachment of monosaccharides to the hydroxyl groups of amino acids, mostly serine and threonine, and is found in eukaryotes, archaea and bacteria. O-glycans exhibit diverse types of modifications where the innermost monosaccharide is N-acetylgalactosamine (map00512), mannose in mammals (map00515), and others (this map) including N-acetylglucosamine, fucose, glucose, galactose, mannose in yeast and arabinose in plants.

Reactions:
* Dolichyl phosphate D-mannose + [Protein]-L-serine <=> Dolichyl phosphate + G13027 (R07620, EC 2.4.1.109). Catalysed by dolichyl-phosphate-mannose-protein mannosyltransferase: RhiXN_02602, RhiXN_03812, RhiXN_04890.
* GDP-D-mannose + G13027 <=> GDP + G10737 (R09300, EC 2.4.1.-). Catalysed by alpha 1,2-mannosyltransferase: RhiXN_02224, RhiXN_06324.
* GDP-D-mannose + G10737 <=> GDP + G10842 (R09301, EC 2.4.1.-). Catalysed by alpha 1,2-mannosyltransferase: RhiXN_02224, RhiXN_06324.
